RNA processing > RNA surveillance > exosome complex > associated co-factor activities > SUPERKILLER (SKI) regulation complex > component SKI3
Populus trichocarpa, MapMan bin assignment (PLAZA 5.0)

Identifier: 16.4.1.2.6.2
Parent bin: RNA processing > RNA surveillance > exosome complex > associated co-factor activities > SUPERKILLER (SKI) regulation complex

Genes assigned to this bin (1):
- LOC7474535 (tetratricopeptide repeat protein SKI3)
